Pathway: Monobactam biosynthesis - Brevibacillus composti
KEGG pathway bcop00261
Organism: Brevibacillus composti (Prokaryotes > Bacteria > Bacilli > Brevibacillus)
The steps and any description are KEGG's general ones. This genome's genes are matched to them by orthology.
Class: Metabolism > Biosynthesis of other secondary metabolites

Monobactams are beta-lactam antibiotics containing a monocyclic beta-lactam nucleus, which is structurally different from penicillin and cephalosporin core structures with another fused ring. This diagram shows biosynthesis of nocardicin A, a naturally occurring monobactam, via the pentapeptide formed by condensation of L-4-hydroxyphenylglycine (L-pHPG), L-arginine and L-serine. Other naturally occurring monobactams are also shown but the biosynthetic pathway is not yet fully characterized. Sulfazecin and other 3-aminomonobactamic acid derivatives are derived from serine or threonine, and tabtoxinine-beta-lactam is a phytotoxin. Aztreonam, a synthetic monobactam originally isolated as SQ 26,180 from Chromobacterium violaceum, is the first clinically used monobactam.

## Reactions
L-Aspartate => 4-Phospho-L-aspartate. ATP + L-Aspartate <=> ADP + 4-Phospho-L-aspartate (R00480, EC 2.7.2.4). Catalysed by aspartate kinase: JD108_16015, JD108_03575, JD108_06270, dapG (JD108_10130).
Sulfate => Adenylyl sulfate. ATP + Sulfate <=> Diphosphate + Adenylyl sulfate (R00529, EC 2.7.7.4). Catalysed by sulfate adenylyltransferase: sat (JD108_16320).
Pyruvate + L-Aspartate 4-semialdehyde => (2S,4S)-4-Hydroxy-2,3,4,5-tetrahydrodipicolinate. L-Aspartate 4-semialdehyde + Pyruvate <=> (2S,4S)-4-Hydroxy-2,3,4,5-tetrahydrodipicolinate + H2O (R10147, EC 4.3.3.7). Catalysed by 4-hydroxy-tetrahydrodipicolinate synthase: dapA (JD108_10135).
(2S,4S)-4-Hydroxy-2,3,4,5-tetrahydrodipicolinate => 2,3,4,5-Tetrahydrodipicolinate. 2,3,4,5-Tetrahydrodipicolinate + NAD+ + H2O <=> (2S,4S)-4-Hydroxy-2,3,4,5-tetrahydrodipicolinate + NADH + H+ (R04198, EC 1.17.1.8). Catalysed by 4-hydroxy-tetrahydrodipicolinate reductase: JD108_12265.
(2S,4S)-4-Hydroxy-2,3,4,5-tetrahydrodipicolinate => 2,3,4,5-Tetrahydrodipicolinate. 2,3,4,5-Tetrahydrodipicolinate + NADP+ + H2O <=> (2S,4S)-4-Hydroxy-2,3,4,5-tetrahydrodipicolinate + NADPH + H+ (R04199, EC 1.17.1.8). Catalysed by 4-hydroxy-tetrahydrodipicolinate reductase: JD108_12265.

## Other genes on the map
JD108_10125: aspartate-semialdehyde dehydrogenase [K00133; EC 1.2.1.11]
